# Carbohydrate metabolism > plastidial glycolysis > pyruvate kinase

Organism: Elaeis guineensis
Source: MapMan bin assignment (PLAZA 5.0)

Genes assigned to this bin (7):
p5.00_sc00018_p0061, p5.00_sc00014_p0004, p5.00_sc00030_p0086, p5.00_sc00002_p0113, p5.00_sc00072_p0025, p5.00_sc00023_p0228, p5.00_sc00127_p0074

Identifier: 3.12.8
Parent bin: Carbohydrate metabolism > plastidial glycolysis
